Organism: Cucumis sativus
Source: MapMan bin assignment (MapMan store resource 536)

Component (1):
csav3_1g010840

Component (1):
csav3_1g031660

Component (1):
csav3_3g049370

MapMan bin: Coenzyme metabolism > iron-sulfur cluster assembly machinery > plastidial SUF system > assembly phase > SUF-BCD scaffold complex
Identifier: 7.11.1.1.1
Parent bin: Coenzyme metabolism > iron-sulfur cluster assembly machinery > plastidial SUF system > assembly phase
Child terms with annotated genes: Coenzyme metabolism > iron-sulfur cluster assembly machinery > plastidial SUF system > assembly phase > SUF-BCD scaffold complex > component SUF-B (1); Coenzyme metabolism > iron-sulfur cluster assembly machinery > plastidial SUF system > assembly phase > SUF-BCD scaffold complex > component SUF-C (1); Coenzyme metabolism > iron-sulfur cluster assembly machinery > plastidial SUF system > assembly phase > SUF-BCD scaffold complex > component SUF-D (1)
